A KEGG organism pathway
Organism: Acidisarcina polymorpha (Prokaryotes > Bacteria > Acidobacteriota > Acidisarcina)
The steps and any description are KEGG's general ones. This genome's genes are matched to them by orthology.

Reactions:
- 3-Chloro-2-methyldienelactone => 3-Chloro-2-methylmaleylacetate. 3-Chloro-2-methyldienelactone + H2O <=> 3-Chloro-2-methylmaleylacetate (R09220, EC 3.1.1.45). Catalysed by carboxymethylenebutenolidase: ACPOL_4468, ACPOL_6223, ACPOL_6626, ACPOL_5889, ACPOL_6687.
- 2-Chloro-5-methyl-cis-dienelactone => 2-Chloro-5-methylmaleylacetate. 2-Chloro-5-methyl-cis-dienelactone + H2O <=> 2-Chloro-5-methylmaleylacetate (R09222, EC 3.1.1.45). Catalysed by carboxymethylenebutenolidase: ACPOL_4468, ACPOL_6223, ACPOL_6626, ACPOL_5889, ACPOL_6687.

This pathway is Toluene degradation - Acidisarcina polymorpha.
KEGG pathway abas00623
Class: Metabolism > Xenobiotics biodegradation and metabolism
